# Pentose and glucuronate interconversions - Cellulomonas sp. H30R-01
KEGG pathway celh00040
Organism: Cellulomonas sp. H30R-01 (Prokaryotes > Bacteria > Actinomycetota > Cellulomonas)
Derived from the reference map by orthology, which does not show that the pathway is active here.
Class: Metabolism > Carbohydrate metabolism

Glucuronate degradation, glucuronate => pyruvate + glyceraldehyde-3P (module M00061, complete in this genome)
1) D-Glucuronate <=> D-Fructuronate (R01482, EC 5.3.1.12). Catalysed by glucuronate isomerase: uxaC (GXP71_08965), uxaC (GXP71_13680).
2) D-Fructuronate <=> D-Mannonate. D-Mannonate + NAD+ <=> D-Fructuronate + NADH + H+ (R02454, EC 1.1.1.57). Catalysed by fructuronate reductase: GXP71_08990, GXP71_13690.
3) D-Mannonate <=> 2-Dehydro-3-deoxy-D-gluconate. D-Mannonate <=> 2-Dehydro-3-deoxy-D-gluconate + H2O (R05606, EC 4.2.1.8). Catalysed by mannonate dehydratase: GXP71_08995, GXP71_13560.
4) 2-Dehydro-3-deoxy-D-gluconate <=> 2-Dehydro-3-deoxy-6-phospho-D-gluconate. ATP + 2-Dehydro-3-deoxy-D-gluconate <=> ADP + 2-Dehydro-3-deoxy-6-phospho-D-gluconate (R01541, EC 2.7.1.45). Catalysed by 2-dehydro-3-deoxygluconokinase: GXP71_13670.
5) 2-Dehydro-3-deoxy-6-phospho-D-gluconate <=> Pyruvate + D-Glyceraldehyde 3-phosphate. 2-Dehydro-3-deoxy-6-phospho-D-gluconate <=> D-Glyceraldehyde 3-phosphate + Pyruvate (R05605, EC 4.1.2.14). Catalysed by 2-dehydro-3-deoxyphosphogluconate aldolase / (4S)-4-hydroxy-2-oxoglutarate aldolase: eda (GXP71_13675).

Further reactions
  UDP-glucose <=> UDP-glucuronate. UDP-glucose + H2O + 2 NAD+ <=> UDP-glucuronate + 2 NADH + 2 H+ (R00286, EC 1.1.1.22). Catalysed by UDPglucose 6-dehydrogenase: GXP71_12865, GXP71_15325.
  beta-D-Glucuronoside => D-Glucuronate. H2O + beta-D-Glucuronoside <=> D-Glucuronate + Alcohol (R01478, EC 3.2.1.31). Catalysed by beta-glucuronidase: uidA (GXP71_08980).
  D-Xylulose <=> D-Xylulose 5-phosphate. ATP + D-Xylulose <=> ADP + D-Xylulose 5-phosphate (R01639, EC 2.7.1.17). Catalysed by xylulokinase: xylB (GXP71_00115), GXP71_18735, xylB (GXP71_19305).
  D-Glucose 1-phosphate => UDP-glucose. UTP + D-Glucose 1-phosphate <=> Diphosphate + UDP-glucose (R00289, EC 2.7.7.9). Catalysed by UTP--glucose-1-phosphate uridylyltransferase: GXP71_00365.
  D-Galacturonate <=> D-Tagaturonate (R01983, EC 5.3.1.12). Catalysed by glucuronate isomerase: uxaC.
  L-Xylulose <=> L-Xylulose 1-phosphate. ATP + L-Xylulose <=> ADP + L-Xylulose 1-phosphate (R01902, EC 2.7.1.5). Catalysed by rhamnulokinase: GXP71_13730.
  L-Xylulose <=> L-Lyxose (R01906, EC 5.3.1.-). Catalysed by L-rhamnose isomerase / sugar isomerase: rhaI (GXP71_13740).
  D-Xylose <=> D-Xylulose (R01432, EC 5.3.1.5). Catalysed by xylose isomerase: GXP71_19310.
  Xylitol => D-Xylose. Xylitol + Oxygen <=> D-Xylose + Hydrogen peroxide (R07152, EC 1.1.3.41). Catalysed by alditol oxidase: GXP71_01040.
  Pectate => 4-(4-Deoxy-alpha-D-gluc-4-enuronosyl)-D-galacturonate. Pectate <=> 4-(4-Deoxy-alpha-D-gluc-4-enuronosyl)-D-galacturonate + Pectate (R02361, EC 4.2.2.2). Catalysed by pectate lyase: GXP71_16230; pectate lyase: GXP71_01705, GXP71_03505.
  D-Ribulose 5-phosphate <=> D-Xylulose 5-phosphate (R01529, EC 5.1.3.1). Catalysed by ribulose-phosphate 3-epimerase: GXP71_00085, rpe (GXP71_06725).
  D-Ribulose 1-phosphate <=> Glycerone phosphate + Glycolaldehyde (R12696, EC 4.1.2.17). Catalysed by L-fuculose-phosphate aldolase: GXP71_16125.
  L-Arabinose <=> L-Ribulose (R01761, EC 5.3.1.4). Catalysed by L-arabinose isomerase: araA (GXP71_12030).
  L-Ribulose 5-phosphate <=> D-Xylulose 5-phosphate (R05850, EC 5.1.3.4). Catalysed by L-ribulose-5-phosphate 4-epimerase: GXP71_12035.

Modules complete in this genome
  Glucuronate degradation, glucuronate => pyruvate + glyceraldehyde-3P (M00061)
